MapMan bin: Protein biosynthesis > ribosome biogenesis > small ribosomal subunit (SSU) > SSU processome
Species: Solanum lycopersicum
Database: MapMan bin assignment (MapMan store resource 539)
Identifier: 17.1.3.2
Parent bin: Protein biosynthesis > ribosome biogenesis > small ribosomal subunit (SSU)
Child terms with annotated genes: Protein biosynthesis > ribosome biogenesis > small ribosomal subunit (SSU) > SSU processome > pre-40S ribosomal subunit nuclear assembly (29); Protein biosynthesis > ribosome biogenesis > small ribosomal subunit (SSU) > SSU processome > pre-40S ribosomal subunit nuclear export (2)

Protein biosynthesis > ribosome biogenesis > small ribosomal subunit (SSU) > SSU processome > pre-40S ribosomal subunit nuclear assembly (29):
LOC101255588, LOC101259679, LOC101257911, LOC101268734, LOC101055607, LOC101246578, LOC101267909, LOC101260390, LOC101246325, Solyc05g010470, LOC101249976, LOC101245392, LOC101263568, LOC101261441, LOC101251902, Solyc03g051900, Solyc06g075310, LOC101254771, LOC101253879, LOC101256087, LOC101252639, LOC101257021, LOC101254131, Solyc03g120080, Solyc10g080180,
Solyc11g065980, LOC101261410, LOC101259128, LOC101267297

Protein biosynthesis > ribosome biogenesis > small ribosomal subunit (SSU) > SSU processome > pre-40S ribosomal subunit nuclear export (2):
LOC101248232 LOC101251881
